IRS-related events triggered by IGF1R

Organism: Schizosaccharomyces pombe
Source: Reactome R-SPO-2428928

Inferred computationally, by protein orthology, from the curated human pathway; names of forms and residue numbers follow that pathway's proteins.

Evidence (PubMed): 17598937, 20098959, 20975071, 18927274, 22649417, 21042815

Part of: IGF1R signaling cascade
Child pathways:
- IRS-mediated signalling

Genes (sub-pathways included) (2): ksg1, sck1